# NF-kappa B signaling pathway - Mirounga leonina (Southern elephant seal)
KEGG pathway mlx04064
Organism: Mirounga leonina (Southern elephant seal) (Eukaryotes > Animals > Mammals > Carnivora)
Genes are placed on KEGG's reference pathway by orthology. The organism may not use every step.
Class: Environmental Information Processing > Signal transduction

Nuclear factor-kappa B (NF-kappa B) is the generic name of a family of transcription factors that function as dimers and regulate genes involved in immunity, inflammation and cell survival. There are several pathways leading to NF-kappa B-activation. The canonical pathway is induced by tumour necrosis factor-alpha (TNF-alpha), interleukin-1 (IL-1) or byproducts of bacterial and viral infections. This pathway relies on IKK- mediated IkappaB-alpha phosphorylation on Ser32 and 36, leading to its degradation, which allows the p50/p65 NF-kappa B dimer to enter the nucleus and activate gene transcription. Atypical pathways are IKK-independent and rely on phosphorylation of IkappaB-alpha on Tyr42 or on Ser residues in IkappaB-alpha PEST domain. The non-canonical pathway is triggered by particular members of the TNFR superfamily, such as lymphotoxin-beta (LT-beta) or BAFF. It involves NIK and IKK-alpha-mediated p100 phosphorylation and processing to p52, resulting in nuclear translocation of p52/RelB heterodimers.

[Interactions and regulation (reference wiring, genes placed by orthology)]
Key: -> activation, -| inhibition, => induced expression, =| repressed expression, --- binding, -+- dissociation, ..> indirect effect, -/- lost interaction, ... state change.
118008218 [ZAP70] -> LAT (phosphorylation)
LAT -> PLCG1
PRKCQ -> CARD10/CARD11/CARD14 (phosphorylation)
IL1B -> IL1R1
IL1R1 -> the complex of IRAK1/IRAK4 + MYD88 + TRAF6
the complex of IRAK1/IRAK4 + MYD88 + TRAF6 -> the complex of TAB1/TAB2/TAB3 + MAP3K7
SYK -> BTK (phosphorylation)
the complex of BTK + BLNK -> PLCG2
PRKCB -> CARD10/CARD11/CARD14 (phosphorylation)
TNF -> TNFRSF1A
TNFRSF1A -> the complex of TRAF2/TRAF5 + RIPK1 + TRADD
the complex of TRAF2/TRAF5 + RIPK1 + TRADD -> the complex of TAB1/TAB2/TAB3 + MAP3K7
EDA -> EDAR
EDA -> EDA2R
EDA2R --- the complex of TRAF3 + TRAF6
the complex of TRAF3 + TRAF6 -> the complex of TAB1/TAB2/TAB3 + MAP3K7
BIRC3/BIRC2 ubiquitinates RIPK1
CYLD -| TRAF6
TRAF6 -> the complex of TAB1/TAB2/TAB3 + MAP3K7
MAP3K7 -> IKBKB (phosphorylation)
IKBKB -> 118002835 [NFKBIA]/118002880 [NFKBIA] (phosphorylation)
118002835 [NFKBIA]/118002880 [NFKBIA] -+- the complex of NFKB1 + RELA
the complex of NFKB1 + RELA => BIRC3/BIRC2; XIAP; BCL2L1; BCL2; GADD45B/GADD45A/GADD45G; TRAF1/TRAF2; BCL2A1; NFKB2; CXCL8; IL1B; TNF; TNFAIP3; 118002835 [NFKBIA]/118002880 [NFKBIA]; PTGS2; 118025022 [CCL4]; VCAM1
NFKB1 => CFLAR
CD14 -> TLR4
TLR4 -> the complex of TIRAP + MYD88; the complex of TICAM2 + TICAM1
the complex of TICAM2 + TICAM1 -> the complex of RIPK1 + TRAF6
the complex of RIPK1 + TRAF6 -> the complex of TAB1/TAB2/TAB3 + MAP3K7
the complex of TIRAP + MYD88 -> the complex of IRAK1/IRAK4 + TRAF6
the complex of IRAK1/IRAK4 + TRAF6 -> the complex of TAB1/TAB2/TAB3 + MAP3K7
TRIM25/118024287 [TRIM25] ubiquitinates RIGI
RIGI -> TRAF2/TRAF6
TRAF2/TRAF6 -> the complex of TAB1/TAB2/TAB3 + MAP3K7
PPP1R13L -| RELA
CD40LG -> CD40
CD40 --- TRAF6; the complex of TRAF2 + TRAF3
the complex of TRAF2 + TRAF3 -> MAP3K14
MAP3K14 -> CHUK (phosphorylation)
CHUK -> NFKB2 (phosphorylation)
BIRC3/BIRC2 ubiquitinates TRAF3
CSNK2A1/CSNK2A2/CSNK2B -> 118002835 [NFKBIA]/118002880 [NFKBIA] (phosphorylation)
118002835 [NFKBIA]/118002880 [NFKBIA] -+- the complex of NFKB1 + RELA
the complex of NFKB1 + RELA => BCL2L1; BCL2A1
118002835 [NFKBIA]/118002880 [NFKBIA] -+- the complex of NFKB1 + RELA
the complex of NFKB1 + RELA => PLAU; BCL2L1
TNFSF11 -> TNFRSF11A
TNFRSF11A --- the complex of TRAF6 + TRAF2
the complex of TRAF6 + TRAF2 -> MAP3K14; the complex of TAB1/TAB2/TAB3 + MAP3K7
the complex of LTA + LTB -> LTBR
LTBR --- the complex of TRAF2 + TRAF5; the complex of TRAF2 + TRAF3
the complex of TRAF2 + TRAF5 -> MAP3K14
MAP3K14 -> the complex of TAB1/TAB2/TAB3 + MAP3K7
the complex of TRAF2 + TRAF3 -> MAP3K14
TNFSF14 -> LTBR
TNFSF13B -> TNFRSF13C
TNFRSF13C --- the complex of TRAF2 + TRAF3
the complex of TRAF2 + TRAF3 -> MAP3K14; BTK
BTK -> the complex of IKBKG + CHUK + IKBKB
EDA2R --- the complex of TRAF3 + TRAF6
the complex of TRAF3 + TRAF6 -> MAP3K14
the complex of RELB + NFKB2 => 118025016 [CCL13]; CCL19; CCL21; CXCL12; TNFSF13B; ICAM1

[Genes]
RELB (117998123): transcription factor RelB isoform X1 [K09253]
PPP1R13L (117998138): relA-associated inhibitor isoform X1 [K27356]
TNFRSF13C (117998618): tumor necrosis factor receptor superfamily member 13C [K05151]
TAB1 (117998660): TGF-beta-activated kinase 1 and MAP3K7-binding protein 1 [K04403]
CARD10 (117998710): caspase recruitment domain-containing protein 10 isoform X1 [K20912]
PRKCB (117999123): protein kinase C beta type isoform X1 [K19662; EC 2.7.11.13]
CARD11 (117999302): caspase recruitment domain-containing protein 11 [K07367]
LAT (117999664): linker for activation of T-cells family member 1 isoform X1 [K07362]
TNFAIP3 (118000841): tumor necrosis factor alpha-induced protein 3 isoform X1 [K11859; EC 3.4.19.12]
TAB2 (118001048): TGF-beta-activated kinase 1 and MAP3K7-binding protein 2 [K04404]
MAP3K7 (118001330): mitogen-activated protein kinase kinase kinase 7 isoform X1 [K04427; EC 2.7.11.25]
MYD88 (118001922): myeloid differentiation primary response protein MyD88 isoform X1 [K04729]
TRAF3 (118002595): TNF receptor-associated factor 3 isoform X1 [K03174]
118002835: NF-kappa-B inhibitor alpha [K04734]
118002880: NF-kappa-B inhibitor alpha [K04734]
BCL2 (118004389): apoptosis regulator Bcl-2 isoform X1 [K02161]
MALT1 (118004499): mucosa-associated lymphoid tissue lymphoma translocation protein 1 isoform X1 [K07369; EC 3.4.22.-]
TNFRSF11A (118004720): tumor necrosis factor receptor superfamily member 11A [K05147]
PIAS4 (118005062): E3 SUMO-protein ligase PIAS4 isoform X1 [K16065; EC 2.3.2.27]
ICAM1 (118005126): intercellular adhesion molecule 1 [K06490]
TICAM1 (118005289): TIR domain-containing adapter molecule 1 [K05842]
TNFSF14 (118005476): tumor necrosis factor ligand superfamily member 14 [K05477]
GADD45B (118006001): growth arrest and DNA damage-inducible protein GADD45 beta [K04402]
IL1B (118007867): interleukin-1 beta [K04519]
TAB3 (118007918): TGF-beta-activated kinase 1 and MAP3K7-binding protein 3 isoform X1 [K12793]
118008218: tyrosine-protein kinase ZAP-70 isoform X1 [K07360; EC 2.7.10.2]
IL1R1 (118008270): LOW QUALITY PROTEIN: interleukin-1 receptor type 1 [K04386]
EDAR (118008299): tumor necrosis factor receptor superfamily member EDAR isoform X1 [K05162]
IRAK4 (118008943): interleukin-1 receptor-associated kinase 4 isoform X1 [K04733; EC 2.7.11.1]
TNFSF11 (118009176): tumor necrosis factor ligand superfamily member 11 [K05473]
TNFSF13B (118009243): tumor necrosis factor ligand superfamily member 13B [K05476]
IKBKB (118009921): inhibitor of nuclear factor kappa-B kinase subunit beta isoform X1 [K07209; EC 2.7.11.10]
CXCL8 (118010458): interleukin-8 [K10030]
LBP (118011138): lipopolysaccharide-binding protein [K05399]
BCL2L1 (118011353): bcl-2-like protein 1 [K04570]
CSNK2A1 (118011365): casein kinase II subunit alpha isoform X1 [K03097; EC 2.7.11.1]
118011474: lipopolysaccharide-binding protein [K05399]
PLCG1 (118011488): 1-phosphatidylinositol 4,5-bisphosphate phosphodiesterase gamma-1 isoform X1 [K01116; EC 3.1.4.11]
CD40 (118011553): tumor necrosis factor receptor superfamily member 5 isoform X1 [K03160]
CD40LG (118011682): CD40 ligand [K03161]
CFLAR (118012153): CASP8 and FADD-like apoptosis regulator isoform X1 [K04724]
XIAP (118012582): E3 ubiquitin-protein ligase XIAP isoform X1 [K04725; EC 2.3.2.27]
PARP1 (118013019): poly [ADP-ribose] polymerase 1 [K24070; EC 2.4.2.30]
BIRC3 (118013143): baculoviral IAP repeat-containing protein 3 isoform X1 [K16060]
BIRC2 (118013146): baculoviral IAP repeat-containing protein 2 isoform X1 [K16060]
ATM (118013186): serine-protein kinase ATM isoform X1 [K04728; EC 2.7.11.1]
TIRAP (118013385): toll/interleukin-1 receptor domain-containing adapter protein isoform X1 [K05403]
PTGS2 (118013715): prostaglandin G/H synthase 2 [K11987; EC 1.14.99.1]
TRAF5 (118014299): TNF receptor-associated factor 5 isoform X1 [K09849]
IKBKG (118014480): NF-kappa-B essential modulator isoform X1 [K07210]
IRAK1 (118014698): interleukin-1 receptor-associated kinase 1 isoform X1 [K04730; EC 2.7.11.1]
LYN (118014834): tyrosine-protein kinase Lyn isoform X1 [K05854; EC 2.7.10.2]
LY96 (118014931): lymphocyte antigen 96 isoform X1 [K05400]
EDA2R (118015226): tumor necrosis factor receptor superfamily member 27 isoform X1 [K05163]
TRAF6 (118015773): TNF receptor-associated factor 6 isoform X1 [K03175; EC 2.3.2.27]
RELA (118016059): transcription factor p65 [K04735]
PIDD1 (118016213): LOW QUALITY PROTEIN: p53-induced death domain-containing protein 1 [K10130]
TICAM2 (118016541): TIR domain-containing adapter molecule 2 [K05409]
CD14 (118016718): monocyte differentiation antigen CD14 [K04391]
TRAF2 (118017503): TNF receptor-associated factor 2 [K03173; EC 2.3.2.27]
TRAF1 (118017749): TNF receptor-associated factor 1 [K03172]
TLR4 (118017761): toll-like receptor 4 isoform X1 [K10160]
CCL19 (118017996): C-C motif chemokine 19 isoform X1 [K05512]
RIGI (118018039): antiviral innate immune response receptor RIG-I isoform X1 [K12646; EC 5.6.2.6]
CCL21 (118018225): C-C motif chemokine 21 [K16062]
VCAM1 (118019081): vascular cell adhesion protein 1 isoform X1 [K06527]
BCL10 (118019206): B-cell lymphoma/leukemia 10 isoform X1 [K07368]
GADD45A (118019290): growth arrest and DNA damage-inducible protein GADD45 alpha [K04402]
LCK (118019751): tyrosine-protein kinase Lck [K05856; EC 2.7.10.2]
PRKCQ (118021606): protein kinase C theta type [K18052; EC 2.7.11.13]
UBE2I (118021684): SUMO-conjugating enzyme UBC9 [K10577]
PLAU (118021790): urokinase-type plasminogen activator [K01348; EC 3.4.21.73]
BTK (118022875): tyrosine-protein kinase BTK isoform X1 [K07370; EC 2.7.10.2]
CXCL12 (118023063): stromal cell-derived factor 1 isoform X1 [K10031]
BCL2A1 (118023129): bcl-2-related protein A1 [K02162]
PLCG2 (118023528): 1-phosphatidylinositol 4,5-bisphosphate phosphodiesterase gamma-2 [K05859; EC 3.1.4.11]
TRADD (118023691): tumor necrosis factor receptor type 1-associated DEATH domain protein isoform X1 [K03171]
CSNK2A2 (118023729): casein kinase II subunit alpha' [K03097; EC 2.7.11.1]
CYLD (118023795): ubiquitin carboxyl-terminal hydrolase CYLD isoform X1 [K08601; EC 3.4.19.12]
BLNK (118024282): B-cell linker protein isoform X1 [K07371]
118024287: tripartite motif-containing protein 25 [K10652; EC 2.3.2.27]
CARD14 (118024401): LOW QUALITY PROTEIN: caspase recruitment domain-containing protein 14 [K20913]
TRIM25 (118024720): E3 ubiquitin/ISG15 ligase TRIM25 [K10652; EC 2.3.2.27]
CHUK (118024839): inhibitor of nuclear factor kappa-B kinase subunit alpha isoform X1 [K04467; EC 2.7.11.10]
MAP3K14 (118024997): mitogen-activated protein kinase kinase kinase 14 isoform X1 [K04466; EC 2.7.11.25]
118025016: C-C motif chemokine 13 [K16595]
118025022: C-C motif chemokine 4 [K12964]
NFKB2 (118025526): nuclear factor NF-kappa-B p100 subunit isoform X1 [K04469]
TNFRSF1A (118025746): tumor necrosis factor receptor superfamily member 1A isoform X1 [K03158]
LTBR (118025748): tumor necrosis factor receptor superfamily member 3 isoform X1 [K03159]
ERC1 (118025797): ELKS/Rab6-interacting/CAST family member 1 isoform X1 [K16072]
EDA (118026001): ectodysplasin-A isoform X1 [K05480]
SYK (118026369): tyrosine-protein kinase SYK [K05855; EC 2.7.10.2]
GADD45G (118026375): growth arrest and DNA damage-inducible protein GADD45 gamma [K04402]
NFKB1 (118027047): nuclear factor NF-kappa-B p105 subunit isoform X1 [K02580]
TNF (118027255): tumor necrosis factor [K03156]
LTA (118027256): lymphotoxin-alpha [K05468]
CSNK2B (118027334): casein kinase II subunit beta isoform X1 [K03115]
LTB (118027342): lymphotoxin-beta isoform X1 [K03157]
RIPK1 (118027395): receptor-interacting serine/threonine-protein kinase 1 isoform X1 [K02861; EC 2.7.11.1]

[Compounds on the reference map, across all species]
Calcium cation; Diacylglycerol; D-myo-Inositol 1,4,5-trisphosphate

[Related pathways]
Proteasome; Calcium signaling pathway; Cytokine-cytokine receptor interaction; Ubiquitin mediated proteolysis; Apoptosis; Osteoclast differentiation; Toll-like receptor signaling pathway; RIG-I-like receptor signaling pathway; T cell receptor signaling pathway; B cell receptor signaling pathway
